Lysosome - Tachysurus vachellii
KEGG pathway tvc04142
Organism: Tachysurus vachellii (Eukaryotes > Animals > Fishes > Siluriformes)
Genes are placed on KEGG's reference pathway by orthology. The organism may not use every step.
Class: Cellular Processes > Transport and catabolism

Lysosomes are membrane-delimited organelles in animal cells serving as the cell's main digestive compartment to which all sorts of macromolecules are delivered for degradation. They contain more than 40 hydrolases in an acidic environment (pH of about 5). After synthesis in the ER, lysosomal enzymes are decorated with mannose-6-phosphate residues, which are recognized by mannose-6-phosphate receptors in the trans-Golgi network. They are packaged into clathrin-coated vesicles and are transported to late endosomes. Substances for digestion are acquired by the lysosomes via a series of processes including endocytosis, phagocytosis, and autophagy.

[Genes]
  atp6v0a2b (132854517): V-type proton ATPase 116 kDa subunit a [K02154]
  tcirg1b (132855502): T cell immune regulator 1, ATPase H+ transporting V0 subunit a3b [K02154]
  atp6v0a1a (132860717): V-type proton ATPase 116 kDa subunit a isoform X1 [K02154]
  atp6v0a2a (132863085): V-type proton ATPase 116 kDa subunit a 2 isoform X1 [K02154]
  si:ch73-173p19.2 (132840087): V-type proton ATPase 116 kDa subunit a 1 [K02154]
  atp6v0a1b (132840396): V-type proton ATPase 116 kDa subunit a isoform X1 [K02154]
  atp6v0d1 (132838852): V-type proton ATPase subunit d 1 [K02146]
  atp6v1h (132848435): V-type proton ATPase subunit H [K02144]
  atp6ap1a (132862699): ATPase H+ transporting accessory protein 1a [K03662]
  atp6ap1b (132862797): V-type proton ATPase subunit S1b [K03662]
  atp6v0ca (132861013): ATPase H+ transporting V0 subunit ca [K02155]
  atp6v0cb (132845470): ATPase H+ transporting V0 subunit cb [K02155]
  atp6v0b (132848357): V-type proton ATPase 21 kDa proteolipid subunit [K03661]
  dmxl2 (132851509): dmX-like protein 2 isoform X1 [K24155]
  dmxl1 (132853238): dmX-like protein 1 isoform X1 [K24155]
  132859725: WD repeat-containing protein 7 isoform X1 [K24738]
  ncoa7b (132854474): nuclear receptor coactivator 7 isoform X1 [K25442]
  si:ch211-15d5.11 (132851989): oxidation resistance protein 1 isoform X1 [K25442]
  ctsa (132844619): lysosomal protective protein [K13289; EC 3.4.16.5]
  ctsba (132852874): cathepsin B isoform X1 [K01363; EC 3.4.22.1]
  ctsc (132858141): dipeptidyl peptidase 1 [K01275; EC 3.4.14.1]
  napsa (132842540): napsin-A [K01379; EC 3.4.23.5]
  ctsd (132851295): cathepsin D [K01379; EC 3.4.23.5]
  nots (132859039): nothepsin [K01382; EC 3.4.23.34]
  ctsf (132856403): cathepsin F [K01373; EC 3.4.22.41]
  ctsh (132839189): pro-cathepsin H [K01366; EC 3.4.22.16]
  ctsk (132845888): cathepsin K [K01371; EC 3.4.22.38]
  ctsla (132854508): cathepsin La [K01365; EC 3.4.22.15]
  132851971: cathepsin L-like [K01365; EC 3.4.22.15]
  132852057: procathepsin L-like isoform X1 [K01365; EC 3.4.22.15]
  132852060: procathepsin L-like isoform X1 [K01365; EC 3.4.22.15]
  132852062: procathepsin L-like [K01365; EC 3.4.22.15]
  132852069: procathepsin L-like [K01365; EC 3.4.22.15]
  132852070: procathepsin L-like [K01365; EC 3.4.22.15]
  132852074: procathepsin L-like [K01365; EC 3.4.22.15]
  132852075: procathepsin L-like isoform X1 [K01365; EC 3.4.22.15]
  132852097: procathepsin L-like [K01365; EC 3.4.22.15]
  cts12 (132852362): procathepsin L [K01365; EC 3.4.22.15]
  132852486: procathepsin L-like [K01365; EC 3.4.22.15]
  ctso (132855601): cathepsin O isoform X1 [K01374; EC 3.4.22.42]
  ctss1 (132856753): cathepsin S, ortholog 1 [K01368; EC 3.4.22.27]
  132857241: cathepsin S-like isoform X1 [K01368; EC 3.4.22.27]
  132857244: cathepsin S-like [K01368; EC 3.4.22.27]
  132857254: cathepsin S-like [K01368; EC 3.4.22.27]
  132857353: cathepsin S-like isoform X1 [K01368; EC 3.4.22.27]
  ctss2.1 (132845887): cathepsin S, ortholog2, tandem duplicate 1 [K01368; EC 3.4.22.27]
  132862373: cathepsin Z [K08568; EC 3.4.18.1]
  ctsz (132844747): cathepsin Z isoform X1 [K08568; EC 3.4.18.1]
  132842056: legumain-like [K01369; EC 3.4.22.34]
  132861760: legumain-like [K01369; EC 3.4.22.34]
  132861776: legumain-like [K01369; EC 3.4.22.34]
  132861792: legumain-like isoform X1 [K01369; EC 3.4.22.34]
  132861808: legumain-like isoform X1 [K01369; EC 3.4.22.34]
  132861868: legumain-like [K01369; EC 3.4.22.34]
  132858771: legumain-like [K01369; EC 3.4.22.34]
  132858801: legumain-like [K01369; EC 3.4.22.34]
  lgmn (132846831): legumain [K01369; EC 3.4.22.34]
  tpp1 (132852722): tripeptidyl-peptidase 1 [K01279; EC 3.4.14.9]
  glb1 (132841641): beta-galactosidase [K12309; EC 3.2.1.23]
  gaa (132861172): lysosomal alpha-glucosidase [K12316; EC 3.2.1.20]
  gaa2 (132839233): lysosomal alpha-glucosidase isoform X1 [K12316; EC 3.2.1.20]
  gba1 (132845960): lysosomal acid glucosylceramidase isoform X1 [K01201; EC 3.2.1.45]
  idua (132855026): alpha-L-iduronidase [K01217; EC 3.2.1.76]
  naga (132859198): alpha-N-acetylgalactosaminidase [K01204; EC 3.2.1.49]
  naglu (132846380): alpha-N-acetylglucosaminidase [K01205; EC 3.2.1.50]
  galca (132843136): galactocerebrosidase [K01202; EC 3.2.1.46]
  galcb (132852945): galactocerebrosidase [K01202; EC 3.2.1.46]
  gusb (132841312): beta-glucuronidase isoform X1 [K01195; EC 3.2.1.31]
  fuca2 (132852364): plasma alpha-L-fucosidase [K01206; EC 3.2.1.51]
  fuca1.2 (132864206): alpha-L-fucosidase 1, tandem duplicate 2 [K01206; EC 3.2.1.51]
  hexb (132841307): beta-hexosaminidase subunit beta isoform X1 [K12373; EC 3.2.1.52]
  hexa (132857065): beta-hexosaminidase subunit alpha [K12373; EC 3.2.1.52]
  manba (132847159): beta-mannosidase [K01192; EC 3.2.1.25]
  man2b1 (132838644): lysosomal alpha-mannosidase [K12311; EC 3.2.1.24]
  neu1 (132842748): sialidase-1 [K01186; EC 3.2.1.18]
  hyal2b (132837801): hyaluronidase-2 [K01197; EC 3.2.1.35]
  hyal2a (132844642): hyaluronidase-2 isoform X1 [K01197; EC 3.2.1.35]
  hyal1 (132844643): hyaluronidase-1 [K01197; EC 3.2.1.35]
  spam1 (132856943): hyaluronidase PH-20 [K01197; EC 3.2.1.35]
  132857199: hyaluronidase PH-20-like [K01197; EC 3.2.1.35]
  132857499: hyaluronidase-4-like isoform X1 [K01197; EC 3.2.1.35]
  si:dkey-72l14.3 (132853724): glyco_hydro_56 domain-containing protein [K01197; EC 3.2.1.35]
  hyal3 (132853956): hyaluronidase-3 isoform X1 [K01197; EC 3.2.1.35]
  arsa (132851394): arylsulfatase A [K01134; EC 3.1.6.8]
  132860452: arylsulfatase B [K01135; EC 3.1.6.12]
  arsg (132838751): arylsulfatase G isoform X1 [K12381; EC 3.1.6.-]
  galns (132838565): N-acetylgalactosamine-6-sulfatase [K01132; EC 3.1.6.4]
  gnsb (132863026): glucosamine (N-acetyl)-6-sulfatase (Sanfilippo disease IIID), b [K01137; EC 3.1.6.14]
  gnsa (132859158): N-acetylglucosamine-6-sulfatase [K01137; EC 3.1.6.14]
  ids (132856169): iduronate 2-sulfatase [K01136; EC 3.1.6.13]
  sgsh (132838836): N-sulphoglucosamine sulphohydrolase [K01565; EC 3.10.1.1]
  lipf (132839608): gastric triacylglycerol lipase isoform X1 [K01052; EC 3.1.1.13]
  pla2g15 (132855882): group XV phospholipase A2 [K06129; EC 3.1.1.5]
  dnase2 (132840544): deoxyribonuclease-2-alpha [K01158; EC 3.1.22.1]
  dnase2b (132853701): deoxyribonuclease-2-beta isoform X1 [K01158; EC 3.1.22.1]
  acp2 (132838515): lysosomal acid phosphatase [K14410; EC 3.1.3.2]
  132845462: lysosomal acid phosphatase-like isoform X1 [K14410; EC 3.1.3.2]
  acp5a (132844075): tartrate-resistant acid phosphatase type 5a [K14379; EC 3.1.3.2]
  acp5b (132845805): tartrate-resistant acid phosphatase type 5b [K14379; EC 3.1.3.2]
  smpd1 (132862961): sphingomyelin phosphodiesterase [K12350; EC 3.1.4.12]
  asah1b (132841993): acid ceramidase [K12348; EC 3.5.1.23]
  asah1a (132856213): N-acylsphingosine amidohydrolase (acid ceramidase) 1a [K12348; EC 3.5.1.23]
  aga (132856191): N(4)-(beta-N-acetylglucosaminyl)-L-asparaginase [K01444; EC 3.5.1.26]
  zgc:153169 (132846719): N(4)-(Beta-N-acetylglucosaminyl)-L-asparaginase [K01444; EC 3.5.1.26]
  psap (132846983): prosaposin isoform X1 [K12382]
  gm2a (132856224): ganglioside GM2 activator [K12383]
  ppt1 (132837444): palmitoyl-protein thioesterase 1 isoform X1 [K01074; EC 3.1.2.22]
  ppt2b (132857344): lysosomal thioesterase PPT2 [K01074; EC 3.1.2.22]
  ppt2a.2 (132858591): lysosomal thioesterase PPT2-A-like [K01074; EC 3.1.2.22]
  lamp1b (132850028): lysosome-associated membrane glycoprotein 1b [K06528]
  lamp1a (132839164): lysosome-associated membrane glycoprotein 1a [K06528]
  lamp3 (132842231): lysosome-associated membrane glycoprotein 3 [K06562]
  cd68 (132848526): macrosialin [K06501]
  cd63 (132862055): CD63 antigen [K06497]
  scarb2a (132855362): lysosome membrane protein 2a isoform X1 [K12384]
  scarb2c (132859603): lysosome membrane protein 2c [K12384]
  scarb2b (132859627): lysosome membrane protein 2 [K12384]
  npc1 (132844600): NPC intracellular cholesterol transporter 1 [K12385]
  132852598: NPC intracellular cholesterol transporter 2-like [K13443]
  ctns (132852308): cystinosin [K12386]
  si:ch1073-513e17.1 (132837442): sialin [K12301]
  slc17a5 (132847376): sialin [K12301]
  slc11a2 (132838146): natural resistance-associated macrophage protein 2 [K21398]
  laptm4a (132843072): lysosomal-associated transmembrane protein 4A [K12387]
  laptm4b (132837525): lysosomal-associated transmembrane protein 4B [K12387]
  abca2 (132855174): ATP-binding cassette sub-family A member 2 isoform X1 [K05642]
  abcb9 (132855152): ATP-binding cassette sub-family B member 9 [K05656]
  cd164 (132854338): sialomucin core protein 24 [K06546]
  entpd4 (132853290): ectonucleoside triphosphate diphosphohydrolase 4 isoform X1 [K12305; EC 3.6.1.6]
  sort1a (132837726): sortilin [K12388]
  si:dkey-159a18.1 (132858849): sortilin isoform X1 [K12388]
  sort1b (132853674): sortilin 1b [K12388]
  cln3 (132860925): battenin isoform X1 [K12389]
  cln5 (132850173): ceroid-lipofuscinosis neuronal protein 5 homolog [K12390]
  mfsd8l2 (132847849): major facilitator superfamily domain-containing protein 8 [K12307]
  mfsd8l1 (132842316): major facilitator superfamily domain-containing protein 8 isoform X1 [K12307]
  mfsd8 (132862117): major facilitator superfamily domain-containing protein 8 [K12307]
  hgsnat (132842030): heparan-alpha-glucosaminide N-acetyltransferase isoform X1 [K10532; EC 2.3.1.78]
  si:dkey-192p21.6 (132847386): heparan-alpha-glucosaminide N-acetyltransferase isoform X1 [K10532; EC 2.3.1.78]
  sumf1 (132844134): formylglycine-generating enzyme isoform X1 [K13444; EC 1.8.3.7]
  gnptab (132856718): N-acetylglucosamine-1-phosphotransferase subunits alpha/beta isoform X1 [K08239; EC 2.7.8.17]
  gnptg (132846424): N-acetylglucosamine-1-phosphotransferase subunit gamma [K10087]
  nagpa (132845654): N-acetylglucosamine-1-phosphodiester alpha-N-acetylglucosaminidase [K01125; EC 3.1.4.45]
  igf2r (132843091): cation-independent mannose-6-phosphate receptor [K06564]
  m6pr (132845858): cation-dependent mannose-6-phosphate receptor [K10089]
  clta (132842026): clathrin light chain A isoform X1 [K04644]
  cltb (132861377): clathrin light chain B [K04645]
  cltcb (132858148): clathrin, heavy chain b (Hc) [K04646]
  132858660: clathrin heavy chain 1-like [K04646]
  ap1g2 (132848314): AP-1 complex subunit gamma-like 2 [K12391]
  ap1g1 (132846440): AP-1 complex subunit gamma-1 [K12391]
  ap1b1 (132854950): AP-1 complex subunit beta-1 isoform X1 [K12392]
  ap1m3 (132844276): adaptor related protein complex 1 subunit mu 3 [K12393]
  ap1m2 (132844874): AP-1 complex subunit mu-2 [K12393]
  ap1m1 (132845170): AP-1 complex subunit mu-1 [K12393]
  ap1s2 (132841786): AP-1 complex subunit sigma-2 [K12394]
  ap1s1 (132848604): AP-1 complex subunit sigma-1A isoform X1 [K12394]
  132861932: AP-1 complex subunit sigma-2 isoform X1 [K12394]
  ap1s3b (132846822): AP-1 complex subunit sigma-3b isoform X1 [K12395]
  ap3d1 (132853198): AP-3 complex subunit delta-1 isoform X1 [K12396]
  132857187: AP-3 complex subunit beta-2 isoform X1 [K12397]
  ap3b1a (132859600): AP-3 complex subunit beta-1 isoform X1 [K12397]
  ap3m2 (132855190): AP-3 complex subunit mu-2 [K12398]
  ap3m1 (132847403): AP-3 complex subunit mu-1 [K12398]
  ap3s2 (132855729): AP-3 complex subunit sigma-2 [K12399]
  ap3s1 (132853480): AP-3 complex subunit sigma-1 [K12399]
  ap4e1 (132856824): AP-4 complex subunit epsilon-1 [K12400]
  ap4b1 (132862090): AP-4 complex subunit beta-1 isoform X1 [K12401]
  ap4m1 (132863571): AP-4 complex subunit mu-1 [K12402]
  ap4s1 (132852785): AP-4 complex subunit sigma-1 isoform X1 [K12403]
  gga3b (132842621): ADP-ribosylation factor-binding protein GGA3 isoform X1 [K12404]
  gga1 (132844856): ADP-ribosylation factor-binding protein GGA1 [K12404]
  132839390: ADP-ribosylation factor-binding protein GGA2-like isoform X1 [K12404]
  mcoln1b (132842635): mucolipin-1b [K04992]
  mcoln1a (132839167): mucolipin-1a [K04992]
  litaf (132837609): lipopolysaccharide-induced tumor necrosis factor-alpha factor homolog [K19363]
  132839543: lipopolysaccharide-induced tumor necrosis factor-alpha factor homolog [K19363]
  132839546: cell death-inducing p53-target protein 1 homolog [K19363]
  132839548: lipopolysaccharide-induced tumor necrosis factor-alpha factor homolog [K19363]
  si:dkeyp-75b4.8 (132839602): lipopolysaccharide-induced tumor necrosis factor-alpha factor homolog isoform X1 [K19363]
  132864223: uncharacterized protein LOC132864223 isoform X1 [K19363]

[Compounds on the reference map, across all species]
ATP; ADP; D-Mannose; D-Mannose 6-phosphate

[Related pathways]
  Other glycan degradation; Glycosaminoglycan degradation; SNARE interactions in vesicular transport; Autophagy - animal; Endocytosis
